Fatty acid metabolism in Rhynochetos jubatus

Class: Lipid metabolism. Proteins placed by automatic annotation (unreviewed entries).

Member: palmitoyl-CoA hydrolase (EC 3.1.2.2). Genes: Acot11 (RHYJUB_R10277, A0A7K6SFS3)
  hexadecanoyl-CoA + H2O = hexadecanoate + CoA + H(+) [RHEA:16645]
  tetradecanoyl-CoA + H2O = tetradecanoate + CoA + H(+) [RHEA:40119]
  dodecanoyl-CoA + H2O = dodecanoate + CoA + H(+) [RHEA:30135]
  butanoyl-CoA + H2O = butanoate + CoA + H(+) [RHEA:40111]
Other members. Genes: Ube2v1 (RHYJUB_R01845, A0A7K6RQP8)
